MapMan bin: Phytohormone action > signalling peptides > NCRP (non-cysteine-rich-peptide) category > IDL-peptide activity
Species: Lotus japonicus
Database: MapMan bin assignment (MapMan store resource 543)
Identifier: 11.10.1.5
Parent bin: Phytohormone action > signalling peptides > NCRP (non-cysteine-rich-peptide) category
Child terms with annotated genes: Phytohormone action > signalling peptides > NCRP (non-cysteine-rich-peptide) category > IDL-peptide activity > IDA/IDL-peptide receptor kinase (HAESA) (5); Phytohormone action > signalling peptides > NCRP (non-cysteine-rich-peptide) category > IDL-peptide activity > regulatory phosphatase of receptor kinase (KAPP) (1)

Phytohormone action > signalling peptides > NCRP (non-cysteine-rich-peptide) category > IDL-peptide activity > IDA/IDL-peptide receptor kinase (HAESA) (5):
lotjagi2g1v0413200 lotjagi3g1v0242200 lotjagi3g1v0447800 lotjagi4g1v0062000 lotjagi6g1v0327900

Phytohormone action > signalling peptides > NCRP (non-cysteine-rich-peptide) category > IDL-peptide activity > regulatory phosphatase of receptor kinase (KAPP) (1):
- lotjagi2g1v0457200
